Pathway: Dorso-ventral axis formation - Drosophila miranda
KEGG pathway dmn04320
Organism: Drosophila miranda (Eukaryotes > Animals > Insects > Diptera)
Projected from a reference pathway through KEGG orthologs, so not all of it need apply to this organism.
Class: Organismal Systems > Development and regeneration

[Interactions and regulation (reference wiring, genes placed by orthology)]
- aos inhibits 108159444 [EGFR]/117192251 [EGFR].
- 108159444 [EGFR]/117192251 [EGFR] activates 108160505 [GRB2]/117191151 [GRB2].
- 108153358 [RHO] acts indirectly on 108159444 [EGFR]/117192251 [EGFR].
- Sos binds 108160505 [GRB2]/117191151 [GRB2].
- Ras85D binds 108160505 [GRB2]/117191151 [GRB2].
- Ras85D activates 108155566 [BRAF].
- 108155566 [BRAF] phosphorylates Dsor1/117191703 [MAP2K1].
- Dsor1/117191703 [MAP2K1] phosphorylates rl.
- rl phosphorylates pnt.
- rl inhibits aop and Cf2.
- pnt inhibits br.
- 108162166 [BRU] represses expression of 108162335 [GRK].
- 108162335 [GRK] changes state to 108162335 [GRK].
- 108162335 [GRK] activates 108159444 [EGFR]/117192251 [EGFR].
- The complex of spir + capu activates fs(1)K10.
- fs(1)K10 acts indirectly on sqd.
- orb/108152263 [CPEB] induces expression of 108162335 [GRK].

[Genes]
- 108159444: epidermal growth factor receptor isoform X1 [K04361; EC 2.7.10.1]
- 117192251: epidermal growth factor receptor-like isoform X1 [K04361; EC 2.7.10.1]
- 108160505: protein enhancer of sevenless 2B [K04364]
- 117191151: protein enhancer of sevenless 2B [K04364]
- Sos (108163133): protein son of sevenless [K03099]
- Ras85D (108154114): ras-like protein 1 [K07827]
- 108155566: raf homolog serine/threonine-protein kinase Raf isoform X1 [K04365; EC 2.7.11.1]
- Dsor1 (108164991): dual specificity mitogen-activated protein kinase kinase dSOR1 [K04368; EC 2.7.12.2]
- 117191703: dual specificity mitogen-activated protein kinase kinase dSOR1-like [K04368; EC 2.7.12.2]
- rl (117189168): mitogen-activated protein kinase ERK-A isoform X1 [K04371; EC 2.7.11.24]
- aop (108162321): ets DNA-binding protein pokkuri [K03211]
- Cf2 (108162034): chorion transcription factor Cf2 isoform X1 [K02215]
- 108153358: protein rhomboid [K23461; EC 3.4.21.105]
- pnt (108155886): ETS-like protein pointed isoform X1 [K02678]
- br (108150973): broad-complex core protein isoform X1 [K02174]
- aos (108151152): protein giant-lens [K02104]
- N (108155701): neurogenic locus Notch protein [K02599]
- 108162335: protein gurken isoform X1 [K02447]
- 108162191: beta-1,4-mannosyltransferase egh [K02359; EC 2.4.1.-]
- 108164862: beta-1,3-galactosyltransferase brn [K02175; EC 2.4.1.62, 2.4.1.-]
- enc (108152372): protein encore isoform X1 [K02360]
- 108152263: uncharacterized protein LOC108152263 isoform X1 [K02602]
- orb (108156798): uncharacterized protein LOC108156798 isoform X1 [K02602]
- 108162565: protein aubergine [K02156]
- piwi (108163444): protein piwi isoform X1 [K02156]
- 117188720: protein aubergine-like [K02156]
- 117189156: protein argonaute-3 isoform X1 [K02156]
- sqd (108155483): RNA-binding protein squid isoform X1 [K03102]
- 108162166: CUGBP Elav-like family member 2 isoform X2 [K02177]
- fs(1)K10 (108164642): DNA-binding protein K10 [K02524]
- capu (108162659): protein cappuccino isoform X3 [K02184]
- spir (108162431): protein spire isoform X1 [K02098]
